Isopentenyl diphosphate biosynthesis via DXP pathway in Clavibacter phaseoli

Class: Isoprenoid biosynthesis. Proteins placed by automatic annotation (unreviewed entries).

Sub-pathway: isopentenyl diphosphate from 1-deoxy-D-xylulose 5-phosphate
Step 1 of 6: 1-deoxy-D-xylulose-5-phosphate reductoisomerase (EC 1.1.1.267). Genes: dxr (ITJ42_13430, A0A8I0SM36)
  2-C-methyl-D-erythritol 4-phosphate + NADP(+) = 1-deoxy-D-xylulose 5-phosphate + NADPH + H(+) [RHEA:13717]
Step 3 of 6: 4-(cytidine 5'-diphospho)-2-C-methyl-D-erythritol kinase (EC 2.7.1.148). Genes: ispE (ITJ42_14340, A0A8I0SMF5)
  4-CDP-2-C-methyl-D-erythritol + ATP = 4-CDP-2-C-methyl-D-erythritol 2-phosphate + ADP + H(+) [RHEA:18437]
Step 4 of 6: 2-C-methyl-D-erythritol 2,4-cyclodiphosphate synthase (EC 4.6.1.12); 2-C-methyl-D-erythritol 4-phosphate cytidylyltransferase (EC 2.7.7.60). Genes: ispDF (ITJ42_14955, A0A8I0SL22)
  4-CDP-2-C-methyl-D-erythritol 2-phosphate = 2-C-methyl-D-erythritol 2,4-cyclic diphosphate + CMP [RHEA:23864]
  2-C-methyl-D-erythritol 4-phosphate + CTP + H(+) = 4-CDP-2-C-methyl-D-erythritol + diphosphate [RHEA:13429]
Step 5 of 6: (E)-4-hydroxy-3-methylbut-2-enyl-diphosphate synthase (flavodoxin) (EC 1.17.7.3). Genes: ispG (ITJ42_13410, A0A8I0SEX4)
  (2E)-4-hydroxy-3-methylbut-2-enyl diphosphate + oxidized [flavodoxin] + H2O + 2 H(+) = 2-C-methyl-D-erythritol 2,4-cyclic diphosphate + reduced [flavodoxin] [RHEA:43604]
Step 6 of 6: 4-hydroxy-3-methylbut-2-enyl diphosphate reductase (EC 1.17.7.4). Genes: ispH (ITJ42_13720, A0A8I0SKP4)
  isopentenyl diphosphate + 2 oxidized [2Fe-2S]-[ferredoxin] + H2O = (2E)-4-hydroxy-3-methylbut-2-enyl diphosphate + 2 reduced [2Fe-2S]-[ferredoxin] + 2 H(+) [RHEA:24488]
  dimethylallyl diphosphate + 2 oxidized [2Fe-2S]-[ferredoxin] + H2O = (2E)-4-hydroxy-3-methylbut-2-enyl diphosphate + 2 reduced [2Fe-2S]-[ferredoxin] + 2 H(+) [RHEA:24825]
